GMP biosynthesis in Leishmania donovani

Class: Purine metabolism. Proteins placed by automatic annotation (unreviewed entries).

Other members. Genes: LdCL_220006100 (A0A3Q8IAJ8)
